Organism: Ephemeroptericola cinctiostellae F02, genome GCF_003339525.1 (Betaproteobacteria); 7 of 12 orthologous groups of one pathway present.

- ribA, GTP cyclohydrolase II (COG0807; EC 3.5.4.25): DTO96_RS00400 (WP_114561685.1, 373 aa)
  GTP + 4 H2O = 2,5-diamino-6-hydroxy-4-(5-phosphoribosylamino)-pyrimidine + formate + 2 phosphate + 3 H(+)
- RibD1, Diaminohydroxyphosphoribosylaminopyrimidine deaminase (COG0117; EC 3.5.4.26): DTO96_RS04885 (WP_157964325.1, 387 aa)
  2,5-diamino-6-hydroxy-4-(5-phosphoribosylamino)-pyrimidine + H2O + H(+) = 5-amino-6-(5-phospho-D-ribosylamino)uracil + NH4(+)
- RibD2, 5-amino-6-(5-phosphoribosylamino)uracil reductase (COG1985; EC 1.1.1.193): DTO96_RS04885 (WP_157964325.1, 387 aa)
  5-amino-6-(5-phospho-D-ribitylamino)uracil + NADP(+) = 5-amino-6-(5-phospho-D-ribosylamino)uracil + NADPH + H(+)
- RibB, 3,4-dihydroxy-2-butanone 4-phosphate synthase (COG0108; EC 4.1.99.12): DTO96_RS00400 (WP_114561685.1, 373 aa)
  D-ribulose 5-phosphate = (2S)-2-hydroxy-3-oxobutyl phosphate + formate + H(+)
- RibE, 6,7-dimethyl-8-ribityllumazine synthase (COG0054; EC 2.5.1.78): DTO96_RS00395 (WP_114561684.1, 163 aa), DTO96_RS06285 (WP_114562714.1, 164 aa)
  (2S)-2-hydroxy-3-oxobutyl phosphate + 5-amino-6-(D-ribitylamino)uracil = 6,7-dimethyl-8-(1-D-ribityl)lumazine + phosphate + 2 H2O + H(+)
- RibC, Riboflavin synthase (COG0307; EC 2.5.1.9): DTO96_RS04295 (WP_114562372.1, 206 aa)
  2 6,7-dimethyl-8-(1-D-ribityl)lumazine + H(+) = 5-amino-6-(D-ribitylamino)uracil + riboflavin
- RibF1, FAD synthase (COG0196; EC 2.7.7.2): DTO96_RS07695 (WP_157964371.1, 326 aa)
  FMN + ATP + H(+) = FAD + diphosphate
Not found in this genome: gch3 (COG2429), ArfB (COG1402), RibCA (COG1731), RifK (COG1339), RibL (COG0615)

Pathway or system: Riboflavin/FAD biosynthesis.
